Organism: Photobacterium sanctipauli. Proteins placed by automatic annotation (unreviewed entries).

Member: cytochrome-c oxidase (EC 7.1.1.9). Genes: ctaD (C9I98_13215, A0A2T3NSU4), ctaD (C9I98_02615, A0A2T3P0X4)
  4 Fe(II)-[cytochrome c] + O2 + 8 H(+)(in) = 4 Fe(III)-[cytochrome c] + 2 H2O + 4 H(+)(out) [RHEA:11436]

Pathway: oxidative phosphorylation (energy metabolism) in Photobacterium sanctipauli.
